Organism: Oleiphilus messinensis. Proteins placed by automatic annotation (unreviewed entries).

Member: lipid IVA 3-deoxy-D-manno-octulosonic acid transferase (EC 2.4.99.12). Genes: OLMES_0758 (A0A1Y0I3N4)
  lipid IVA (E. coli) + CMP-3-deoxy-beta-D-manno-octulosonate = alpha-Kdo-(2->6)-lipid IVA (E. coli) + CMP + H(+) [RHEA:28066]

Pathway: LPS core biosynthesis (bacterial outer membrane biogenesis) in Oleiphilus messinensis.
